Pathway: Glycine, serine and threonine metabolism - Mycolicibacter heraklionensis
KEGG pathway mher00260
Organism: Mycolicibacter heraklionensis (Prokaryotes > Bacteria > Actinomycetota > Mycolicibacter)
The steps and any description are KEGG's general ones. This genome's genes are matched to them by orthology.
Class: Metabolism > Amino acid metabolism

Threonine biosynthesis, aspartate => homoserine => threonine (module M00018, complete in this genome):
Step 1: L-Aspartate => 4-Phospho-L-aspartate. ATP + L-Aspartate <=> ADP + 4-Phospho-L-aspartate (R00480, EC 2.7.2.4). Catalysed by aspartate kinase: K3U94_21840.
Step 2: 4-Phospho-L-aspartate => L-Aspartate 4-semialdehyde. L-Aspartate 4-semialdehyde + Orthophosphate + NADP+ <=> 4-Phospho-L-aspartate + NADPH + H+ (R02291, EC 1.2.1.11). Catalysed by aspartate-semialdehyde dehydrogenase: K3U94_21835.
Step 3: L-Aspartate 4-semialdehyde <=> L-Homoserine. L-Homoserine + NAD+ <=> L-Aspartate 4-semialdehyde + NADH + H+ (R01773, EC 1.1.1.3). Catalysed by homoserine dehydrogenase: K3U94_07250. Alternatively: L-Homoserine + NADP+ <=> L-Aspartate 4-semialdehyde + NADPH + H+ (R01775, EC 1.1.1.3). Catalysed by homoserine dehydrogenase: K3U94_07250.
Step 4: L-Homoserine => O-Phospho-L-homoserine. ATP + L-Homoserine <=> ADP + O-Phospho-L-homoserine (R01771, EC 2.7.1.39). Catalysed by homoserine kinase: thrB (K3U94_07260).
Step 5: O-Phospho-L-homoserine => L-Threonine. O-Phospho-L-homoserine + H2O <=> L-Threonine + Orthophosphate (R01466, EC 4.2.3.1). Catalysed by threonine synthase: thrC (K3U94_07255).

Ectoine biosynthesis, aspartate => ectoine (module M00033, complete in this genome):
Step 1: L-Aspartate => 4-Phospho-L-aspartate. Reaction R00480 (K3U94_21840), as in step 1 of module M00018.
Step 2: 4-Phospho-L-aspartate => L-Aspartate 4-semialdehyde. Reaction R02291 (K3U94_21835), as in step 2 of module M00018.
Step 3: L-Aspartate 4-semialdehyde => L-2,4-Diaminobutanoate. L-Glutamate + L-Aspartate 4-semialdehyde <=> 2-Oxoglutarate + L-2,4-Diaminobutanoate (R06977, EC 2.6.1.76). Catalysed by diaminobutyrate-2-oxoglutarate transaminase: ectB (K3U94_15435).
Step 4: L-2,4-Diaminobutanoate => N(gamma)-Acetyldiaminobutyrate. L-2,4-Diaminobutanoate + Acetyl-CoA <=> N(gamma)-Acetyldiaminobutyrate + CoA (R06978, EC 2.3.1.178). Catalysed by L-2,4-diaminobutyric acid acetyltransferase: ectA (K3U94_15430).
Step 5: N(gamma)-Acetyldiaminobutyrate => Ectoine. N(gamma)-Acetyldiaminobutyrate <=> H2O + Ectoine (R06979, EC 4.2.1.108). Catalysed by L-ectoine synthase: K3U94_15440.

Serine biosynthesis, glycerate-3P => serine (module M00020, complete in this genome):
Step 1: 3-Phospho-D-glycerate <=> 3-Phosphonooxypyruvate. 3-Phospho-D-glycerate + NAD+ <=> 3-Phosphonooxypyruvate + NADH + H+ (R01513, EC 1.1.1.95). Catalysed by D-3-phosphoglycerate dehydrogenase / 2-oxoglutarate reductase: serA (K3U94_15545).
Step 2: 3-Phosphonooxypyruvate <=> O-Phospho-L-serine. O-Phospho-L-serine + 2-Oxoglutarate <=> 3-Phosphonooxypyruvate + L-Glutamate (R04173, EC 2.6.1.52). Catalysed by phosphoserine aminotransferase: serC (K3U94_04385).
Step 3: O-Phospho-L-serine => L-Serine. O-Phospho-L-serine + H2O <=> L-Serine + Orthophosphate (R00582, EC 3.1.3.3). Catalysed by phosphoserine phosphatase: serB (K3U94_15865).

Glycine cleavage system (module M00621, complete in this genome):
Step 1: Glycine + Lipoylprotein <=> [Protein]-S8-aminomethyldihydrolipoyllysine + CO2 (R03425, EC 1.4.4.2). Catalysed by glycine cleavage system P protein (glycine dehydrogenase): gcvP (K3U94_11035).
Step 2: [Protein]-S8-aminomethyldihydrolipoyllysine + Tetrahydrofolate <=> Dihydrolipoylprotein + 5,10-Methylenetetrahydrofolate + Ammonia (R04125, EC 2.1.2.10). Catalysed by glycine cleavage system T protein (aminomethyltransferase): gcvT (K3U94_09390).
Step 3: Dihydrolipoylprotein => Lipoylprotein. Dihydrolipoylprotein + NAD+ <=> Lipoylprotein + NADH + H+ (R03815, EC 1.8.1.4). Catalysed by dihydrolipoyl dehydrogenase: K3U94_00590, lpdA (K3U94_02620).
Step 4: From the substrate of step 2: Glycine + Tetrahydrofolate => Ammonia + 5,10-Methylenetetrahydrofolate. Glycine + Tetrahydrofolate + NAD+ <=> 5,10-Methylenetetrahydrofolate + Ammonia + CO2 + NADH + H+ (R01221, EC 1.4.1.27). Catalysed by glycine cleavage system P protein (glycine dehydrogenase): gcvP; dihydrolipoyl dehydrogenase: K3U94_00590, lpdA; glycine cleavage system T protein (aminomethyltransferase): gcvT; glycine cleavage system H protein: gcvH (K3U94_10995).

Further reactions:
  Glycine <=> L-Serine. 5,10-Methylenetetrahydrofolate + Glycine + H2O <=> Tetrahydrofolate + L-Serine (R00945, EC 2.1.2.1). Catalysed by glycine hydroxymethyltransferase: K3U94_05830.
  L-Serine => Pyruvate. L-Serine <=> Pyruvate + Ammonia (R00220, EC 4.3.1.19). Catalysed by threonine dehydratase: ilvA (K3U94_12235), K3U94_18900.
  L-Serine + L-Homocysteine => L-Cystathionine. L-Serine + L-Homocysteine <=> L-Cystathionine + H2O (R01290, EC 4.2.1.22). Catalysed by cystathionine beta-synthase: K3U94_05735.
  Ectoine => 5-Hydroxyectoine. Ectoine + 2-Oxoglutarate + Oxygen <=> 5-Hydroxyectoine + Succinate + CO2 (R08050, EC 1.14.11.55). Catalysed by ectoine hydroxylase: thpD (K3U94_15445).
  Aminoacetone => Methylglyoxal. Aminoacetone + H2O + Oxygen <=> Methylglyoxal + Ammonia + Hydrogen peroxide (R02529, EC 1.4.3.4). Catalysed by monoamine oxidase: K3U94_04600.
  L-Threonine => 2-Oxobutanoate. L-Threonine <=> 2-Oxobutanoate + Ammonia (R00996, EC 4.3.1.19). Catalysed by threonine dehydratase: ilvA, K3U94_18900.
  L-Serine => L-Cysteine. L-Serine + Hydrogen sulfide <=> L-Cysteine + H2O (R00891, EC 4.2.1.22). Catalysed by cystathionine beta-synthase: K3U94_05735.
  L-Serine => Phosphatidylserine. CDP-diacylglycerol + L-Serine <=> CMP + Phosphatidylserine (R01800, EC 2.7.8.8). Catalysed by CDP-diacylglycerol---serine O-phosphatidyltransferase: pssA (K3U94_02435).
  L-Serine => L-Tryptophan. L-Serine + Indoleglycerol phosphate <=> L-Tryptophan + D-Glyceraldehyde 3-phosphate + H2O (R02722, EC 4.2.1.20). Catalysed by tryptophan synthase alpha chain: trpA (K3U94_12045); tryptophan synthase beta chain: trpB (K3U94_12050).
  D-Glycerate => 2-Phospho-D-glycerate. D-Glycerate + ATP <=> 2-Phospho-D-glycerate + ADP (R08572, EC 2.7.1.165). Catalysed by glycerate 2-kinase: K3U94_09420.
  2-Phospho-D-glycerate <=> 3-Phospho-D-glycerate (R01518, EC 5.4.2.11). Catalysed by 2,3-bisphosphoglycerate-dependent phosphoglycerate mutase: K3U94_02780.

Modules complete in this genome:
  Serine biosynthesis, glycerate-3P => serine (M00020)
  Ectoine biosynthesis, aspartate => ectoine (M00033)
  Threonine biosynthesis, aspartate => homoserine => threonine (M00018)
  Glycine cleavage system (M00621)
